Pathway: Two-component system - Mycoplasma cavipharyngis
KEGG pathway mcag02020
Organism: Mycoplasma cavipharyngis (Prokaryotes > Bacteria > Mycoplasmatota > Mycoplasmoides)
The steps and any description are KEGG's general ones. This genome's genes are matched to them by orthology.
Class: Environmental Information Processing > Signal transduction

## Genes
MCAV_00900: Phosphate ABC transporter, substrate-binding protein PstS [K02040]
MCAV_00010: Chromosomal replication initiator protein DnaA [K02313]
